Organism: Populus trichocarpa
Source: MapMan bin assignment (PLAZA 5.0)

Genes assigned to this bin (1):
- LOC7477060 (trans-Golgi network-localized SYP41-interacting protein 1)

MapMan bin: Vesicle trafficking > post-Golgi trafficking > target membrane fusion > regulation > tethering factor (TNO1)
Identifier: 22.3.5.2.2
Parent bin: Vesicle trafficking > post-Golgi trafficking > target membrane fusion > regulation
